Hydrolases: acting on carbon-nitrogen bonds, other than peptide bonds (EC 3.5) in the metabolic network seed_Seed93061_3 of Staphylococcus aureus (strain NCTC 8325 / PS 47)

- Nicotinamide amidohydrolase (rxn00938): nicotinamide + H2O => nicotinate + NH4(+) [cytoplasm]. Genes: peg.2021. EC 3.5.1.19
- Thiamin hydrolase (rxn01537): 4-amino-5-hydroxymethyl-2-methylpyrimidine + H(+) + 5-(2-hydroxyethyl)-4-methylthiazole <=> thiamine + H2O [cytoplasm]. Genes: peg.2202. EC 3.5.99.2
- R04336 (rxn03012): (S)-2-amino-6-oxoheptanedioate => H(+) + (S)-2,3,4,5-tetrahydrodipicolinate + H2O [cytoplasm]. EC 3.5.99, 3.5.99.-
- Acylamide aminohydrolase (rxn03869): benzamide + H2O => benzoate + NH4(+) [cytoplasm]. Genes: peg.2133. EC 3.5.1.4
- 1-(5-phospho-D-ribosyl)-AMP 1,6-hydrolase (rxn02835): 1-(5-phospho-beta-D-ribosyl)-5-[(5-phospho-beta-D-ribosylamino)methylideneamino]imidazole-4-carboxamide <=> 1-(5-phospho-beta-D-ribosyl)-5'-AMP + H2O [cytoplasm]. Genes: peg.2849. EC 3.5.4.19
- 2-phenylacetamide amidohydrolase (rxn01843): H(+) + 2-phenylacetamide + H2O <=> NH4(+) + phenyl acetate [cytoplasm]. Genes: peg.2133. EC 3.5.1.4
- Indole-3-acetamide amidohydrolase (rxn02222): indole-3-acetamide + H2O => (indol-3-yl)acetate + NH4(+) [cytoplasm]. Genes: peg.2133. EC 3.5.1.4
- 4-Guanidinobutanamide amidohydrolase (rxn02275): 4-guanidinobutanamide + H2O => 4-guanidinobutanoate + NH4(+) [cytoplasm]. Genes: peg.2133. EC 3.5.1.4
- L-Arginine iminohydrolase (rxn00395): L-arginine + H2O => NH4(+) + L-citrulline [cytoplasm]. Genes: peg.2811. EC 3.5.3.6
- dCMP aminohydrolase (rxn01217): H(+) + dCMP + H2O => dUMP + NH4(+) [cytoplasm]. Genes: peg.1707. EC 3.5.4.12
- IMP 1,2-hydrolase (decyclizing) (rxn00832): IMP + H2O <=> 5-formamido-1-(5-phospho-D-ribosyl)imidazole-4-carboxamide [cytoplasm]. Genes: peg.976. EC 3.5.4.10, 2.1.2.3
- 5,10-Methenyltetrahydrofolate 5-hydrolase (decyclizing) (rxn01211): (6R)-10-formyltetrahydrofolate + H(+) <=> (6R)-5,10-methenyltetrahydrofolate + H2O [cytoplasm]. Genes: peg.1679 or peg.966. EC 3.5.4.9
- 2,5-Diaminopyrimidine nucleoside triphosphate mutase (rxn03421): 2,5-diamino-6-ribosylamino-4(3H)pyrimidinone 5'-triphosphate <=> 2,5-Diamino-6-(5'-triphosphoryl-3',4'-trihydroxy-2'-oxopentyl)-amino-4-oxopyrimidine [cytoplasm]. Genes: peg.534. EC 3.5.4.16
- GTP 8,9-hydrolase (rxn00302): GTP + 4 H(+) + H2O => Formamidopyrimidine nucleoside triphosphate [cytoplasm]. Genes: peg.534. EC 3.5.4.16
- formamidopyrimidine nucleoside triphosphate amidohydrolase (rxn03419): 2,5-diamino-6-ribosylamino-4(3H)pyrimidinone 5'-triphosphate + H(+) + formate <=> Formamidopyrimidine nucleoside triphosphate + H2O [cytoplasm]. Genes: peg.534. EC 3.5.4.16
- Urea amidohydrolase (rxn00101): urea + 2 H(+) + H2O => CO2 + 2 NH4(+) [cytoplasm]. Genes: peg.2412 and peg.2413 and peg.2414 and peg.2415 and peg.2416 and peg.2417 and peg.2418. EC 3.5.1.5
- 2-Amino-4-hydroxy-6-(erythro-1,2,3-trihydroxypropyl) dihydropteridine triphosphate hydrolase (rxn03174): 2,5-Diamino-6-(5'-triphosphoryl-3',4'-trihydroxy-2'-oxopentyl)-amino-4-oxopyrimidine => 7,8-Dihydroneopterin 3'-triphosphate + 3 H(+) + H2O [cytoplasm]. Genes: peg.534. EC 3.5.4.16
- D-glucosamine-6-phosphate aminohydrolase (ketol isomerizing) (rxn00552): alpha-D-glucosamine 6-phosphate + H2O => beta-D-fructose 6-phosphate + NH4(+) [cytoplasm]. Genes: peg.559. EC 3.5.99.6
- 4-imidazolone-5-propanoate amidohydrolase (rxn01642): 3-(4-oxo-4,5-dihydro-1H-imidazol-5-yl)propanoic acid + H2O => H(+) + N-formimidoyl-L-glutamate [cytoplasm]. Genes: peg.2459. EC 3.5.2.7
- GTP 7,8-8,9-dihydrolase (diphosphate-forming) (rxn00300): GTP + 3 H2O => 2,5-diamino-6-hydroxy-4-(5-phosphoribosylamino)-pyrimidine + diphosphate + 2 H(+) + formate [cytoplasm]. Genes: peg.1781. EC 3.5.4.25
- 2,5-Diamino-6-hydroxy-4-(5-phosphoribosylamino)-pyrimidine 2-aminohydrolase (rxn02475): 2,5-diamino-6-hydroxy-4-(5-phosphoribosylamino)-pyrimidine + H(+) + H2O => 5-Amino-6--5-phosphoribosylaminouracil + NH4(+) [cytoplasm]. Genes: peg.1783. EC 3.5.4.26
- GTP 7,8-8,9-dihydrolase (rxn00299): GTP + H2O => 7,8-Dihydroneopterin 3'-triphosphate + formate [cytoplasm]. Genes: peg.534. EC 3.5.4.16
- N-Acetyl-D-glucosamine-6-phosphate amidohydrolase (rxn01484): alpha-D-glucosamine 6-phosphate + acetate <=> N-acetyl-beta-D-glucosamine 6-phosphate + H2O [cytoplasm]. Genes: peg.683. EC 3.5.1.25
- Cytidine aminohydrolase (rxn01368): cytidine + H(+) + H2O => uridine + NH4(+) [cytoplasm]. Genes: peg.1617. EC 3.5.4.5
- L-Asparagine amidohydrolase (rxn00342): L-asparagine + H2O => L-aspartate + NH4(+) [cytoplasm]. Genes: peg.1408. EC 3.5.1.1, 3.4.19.5
- N2-Acetyl-L-ornithine amidohydrolase (rxn00469): acetate + L-ornithine <=> N(2)-acetyl-L-ornithine + H2O [cytoplasm]. Genes: peg.2119. EC 3.5.1.16
- N6-Acetyl-LL-2,6-diaminoheptanedioate amidohydrolase (rxn01972): N-acetyl-(2S,6S)-2,6-diaminopimelate + H2O <=> acetate + (2S,6S)-2,6-diaminopimelate [cytoplasm]. Genes: peg.1318. EC 3.5.1.47
- urea-1-carboxylate amidohydrolase (rxn00002): urea-1-carboxylate + 3 H(+) + H2O => 2 CO2 + 2 NH4(+) [cytoplasm]. Genes: peg.1726 and peg.1727. EC 3.5.1.54
- Acetamide amidohydrolase (rxn00231): acetamide + H2O => acetate + NH4(+) [cytoplasm]. Genes: peg.2133. EC 3.5.1.4
- R05551 (rxn03839): acrylamide + H2O => acrylate + NH4(+) [cytoplasm]. Genes: peg.2133. EC 3.5.1.4
- L-Arginine amidinohydrolase (rxn00394): urea + L-ornithine <=> L-arginine + H2O [cytoplasm]. Genes: peg.2276. EC 3.5.3.1
- carbamate hydro-lyase (rxn05064): CO2 + NH4(+) <=> 2 H(+) + carbamate [cytoplasm]. EC 3.5.1.110, 4.2.1.104
- Deoxycytidine aminohydrolase (rxn01800): H(+) + 2'-deoxycytidine + H2O => 2'-deoxyuridine + NH4(+) [cytoplasm]. Genes: peg.1617. EC 3.5.4.5
- (S)-dihydroorotate amidohydrolase (rxn01465): (S)-dihydroorotate + H2O <=> N-carbamoyl-L-aspartate + H(+) [cytoplasm]. Genes: peg.1119. EC 3.5.2.3
- N-Formimino-L-glutamate formiminohydrolase (rxn01639): formamide + L-glutamate => N-formimidoyl-L-glutamate + H2O [cytoplasm]. Genes: peg.2463. EC 3.5.3.8
